Menaquinone biosynthesis in Lentzea albidocapillata

Class: Quinol/quinone metabolism. Proteins placed by automatic annotation (unreviewed entries).

Sub-pathway: menaquinol from 1,4-dihydroxy-2-naphthoate
Step 1 of 2: 1,4-dihydroxy-2-naphthoate polyprenyltransferase (EC 2.5.1.74). Genes: menA (SAMN05660733_00782, A0A1W2AXL4)
  an all-trans-polyprenyl diphosphate + 1,4-dihydroxy-2-naphthoate + H(+) = a 2-demethylmenaquinol + CO2 + diphosphate [RHEA:26478]
Step 2 of 2: demethylmenaquinone methyltransferase (EC 2.1.1.163). Genes: menG (SAMN05660733_00803, A0A1W2AYW8)
  a 2-demethylmenaquinol + S-adenosyl-L-methionine = a menaquinol + S-adenosyl-L-homocysteine + H(+) [RHEA:42640]

Not placed at a step:
Member: o-succinylbenzoate synthase (EC 4.2.1.113). Genes: menC (SAMN05660733_06876, A0A1W2FKY8)
  (1R,6R)-6-hydroxy-2-succinyl-cyclohexa-2,4-diene-1-carboxylate = 2-succinylbenzoate + H2O [RHEA:10196]
Member: 2-succinyl-5-enolpyruvyl-6-hydroxy-3-cyclohexene-1-carboxylic-acid synthase (EC 2.2.1.9). Genes: menD (SAMN05660733_00787, A0A1W2AXL7)
  isochorismate + 2-oxoglutarate + H(+) = 5-enolpyruvoyl-6-hydroxy-2-succinyl-cyclohex-3-ene-1-carboxylate + CO2 [RHEA:25593]
Member: 1,4-dihydroxy-2-naphthoyl-CoA synthase (EC 4.1.3.36). Genes: menB (SAMN05660733_00786, A0A1W2AXH8)
  2-succinylbenzoyl-CoA + H(+) = 1,4-dihydroxy-2-naphthoyl-CoA + H2O [RHEA:26562]
Other members. Genes: SAMN05660733_01584 (A0A1W2BWK8), SAMN05660733_05772 (A0A1W2FDU7)
